# Cell wall organisation > cutin and suberin > cuticular lipid formation > monoacylglyceryl ester monomer biosynthesis > cutin sn-glycerol-3-phosphate acyltransferase

Organism: Asparagus officinalis
Source: MapMan bin assignment (PLAZA 5.0)

Genes assigned to this bin (2):
- evm.TU.AsparagusV1_02.33.V1.1
- evm.TU.AsparagusV1_07.7.V1.1

Identifier: 21.9.1.5.1
Parent bin: Cell wall organisation > cutin and suberin > cuticular lipid formation > monoacylglyceryl ester monomer biosynthesis
